L-proline biosynthesis in Caloramator mitchellensis

Class: Amino-acid biosynthesis. Proteins placed by automatic annotation (unreviewed entries).

Sub-pathway: L-glutamate 5-semialdehyde from L-glutamate
Step 1 of 2: glutamate 5-kinase (EC 2.7.2.11). Genes: proB (ABG79_00025, A0A0R3K371)
  L-glutamate + ATP = L-glutamyl 5-phosphate + ADP [RHEA:14877]
Step 2 of 2: glutamate-5-semialdehyde dehydrogenase (EC 1.2.1.41). Genes: proA (ABG79_00026, A0A0R3K446)
  L-glutamate 5-semialdehyde + phosphate + NADP(+) = L-glutamyl 5-phosphate + NADPH + H(+) [RHEA:19541]

Sub-pathway: L-proline from L-glutamate 5-semialdehyde
Step 1 of 1: pyrroline-5-carboxylate reductase (EC 1.5.1.2). Genes: proC (ABG79_01207, A0A0R3JU03)
  L-proline + NADP(+) = (S)-1-pyrroline-5-carboxylate + NADPH + 2 H(+) [RHEA:14109]
  L-proline + NAD(+) = (S)-1-pyrroline-5-carboxylate + NADH + 2 H(+) [RHEA:14105]
